Protein modification > acetylation > NatA N-terminal acetylase complex > catalytic component NAA10
Daucus carota, MapMan bin assignment (PLAZA 5.0)

Identifier: 18.2.1.1
Parent bin: Protein modification > acetylation > NatA N-terminal acetylase complex

Genes assigned to this bin (3):
- DCAR_003226
- DCAR_022372
- DCAR_022374
